A KEGG organism pathway
Organism: Oncorhynchus kisutch (coho salmon) (Eukaryotes > Animals > Fishes > other Teleostei)
Derived from the reference map by orthology, which does not show that the pathway is active here.

Interactions and regulation (reference wiring, genes placed by orthology)
atm phosphorylates brca1.
brca1 binds brip1, bard1, rbbp8 and abraxas1.
brca1 is linked to brca2 and sem1/109903378 [SHFM1] (relation type not given).
rbbp8 binds mre11a.
brip1 binds topbp1.
brca2 binds sem1/109903378 [SHFM1].
rad50 binds mre11a and rbbp8.
rad50 is linked to nbn (relation type not given).
babam1 binds babam2, 109873273 [BRCC3]/109874101 [BRCC3] and abraxas1.
babam1 is linked to 109873234 [UIMC1] (relation type not given).
sycp3 inhibits brca2.

Genes
pnpt1 (109890018): polyribonucleotide nucleotidyltransferase 1, mitochondrial isoform X1 [K00962; EC 2.7.7.8]
109899773: polyribonucleotide nucleotidyltransferase 1, mitochondrial [K00962; EC 2.7.7.8]
109890002: cyclin-dependent kinase 1-like isoform X1 [K02087; EC 2.7.11.22, 2.7.11.23]
109899760: cyclin-dependent kinase 1 isoform X1 [K02087; EC 2.7.11.22, 2.7.11.23]
109882628: cyclin-dependent kinase 2 isoform X1 [K02206; EC 2.7.11.22]
109894563: cyclin-dependent kinase 2-like isoform X2 [K02206; EC 2.7.11.22]
109891999: DNA replication licensing factor MCM5 [K02209; EC 5.6.2.3]
109898654: DNA replication licensing factor MCM5 [K02209; EC 5.6.2.3]
mcm7 (109864919): DNA replication licensing factor MCM7 isoform X1 [K02210; EC 5.6.2.3]
109871974: DNA replication licensing factor MCM4 [K02212; EC 5.6.2.3]
109874485: DNA replication licensing factor MCM4 [K02212; EC 5.6.2.3]
chek1 (109881514): serine/threonine-protein kinase Chk1 [K02216; EC 2.7.11.1]
pold1 (109877037): DNA polymerase delta subunit 1 [K02327; EC 2.7.7.7]
pold2 (109896135): DNA polymerase delta subunit 2 [K02328]
109879087: DNA replication licensing factor MCM2 [K02540; EC 5.6.2.3]
109899905: DNA replication licensing factor MCM2 [K02540; EC 5.6.2.3]
mcm3l (109901607): DNA replication licensing factor MCM3 [K02541; EC 5.6.2.3]
109874461: DNA replication licensing factor MCM6 [K02542; EC 5.6.2.3]
mcm6 (109880001): DNA replication licensing factor MCM6 isoform X1 [K02542; EC 5.6.2.3]
rad1 (109892035): cell cycle checkpoint protein [K02830; EC 3.1.11.2]
top3b (109877873): DNA topoisomerase 3-beta-1 [K03165; EC 5.6.2.1]
pold3 (109873163): DNA polymerase delta subunit 3 isoform X1 [K03504]
tp53 (109873031): cellular tumor antigen p53 isoform X2 [K04451]
109897084: tumor protein p53 [K04451]
109906265: tumor protein p53 [K04451]
109866720: DNA repair protein RAD51 homolog 1 [K04482]
109900810: DNA repair protein RAD51 homolog A [K04482]
atm (109909170): serine-protein kinase ATM isoform X1 [K04728; EC 2.7.11.1]
atr (109884023): serine/threonine-protein kinase ATR [K06640; EC 2.7.11.1]
109876183: serine/threonine-protein kinase Chk2-like [K06641; EC 2.7.11.1]
chek2 (109895648): serine/threonine-protein kinase Chk2 [K06641; EC 2.7.11.1]
rad17 (109878319): cell cycle checkpoint protein [K06662]
rpa1 (109909134): replication protein A 70 kDa DNA-binding subunit isoform X1 [K07466]
mlh1 (109889753): DNA mismatch repair protein MLH1 [K08734]
msh6 (109870281): DNA mismatch repair protein MSH6 [K08737]
brca2 (109864480): breast cancer type 2 susceptibility protein isoform X1 [K08775]
mus81 (109885071): crossover junction endonuclease MUS81 [K08991; EC 3.1.22.-]
109876407: structure-specific endonuclease subunit SLX4-like isoform X1 [K10484]
slx4 (109876507): structure-specific endonuclease subunit SLX4 isoform X1 [K10484]
109867149: ubiquitin-conjugating enzyme E2 N [K10580; EC 2.3.2.23]
109878967: ubiquitin-conjugating enzyme E2 N-like [K10580; EC 2.3.2.23]
ube2na (109889522): ubiquitin-conjugating enzyme E2 N [K10580; EC 2.3.2.23]
109896568: ubiquitin-conjugating enzyme E2 N-like [K10580; EC 2.3.2.23]
herc2 (109885387): E3 ubiquitin-protein ligase HERC2 isoform X1 [K10595; EC 2.3.2.26]
brca1 (109876862): breast cancer type 1 susceptibility protein isoform X1 [K10605; EC 2.3.2.27]
109891181: E3 ubiquitin-protein ligase RAD18 isoform X1 [K10627; EC 2.3.2.27]
109895400: E3 ubiquitin-protein ligase RAD18 isoform X2 [K10627; EC 2.3.2.27]
rnf8 (109900584): E3 ubiquitin-protein ligase RNF8 isoform X1 [K10667; EC 2.3.2.27]
bard1 (109871367): BRCA1-associated RING domain protein 1 [K10683]
topbp1 (109899446): topoisomerase (DNA) II binding protein 1 [K10728]
recql4 (109907178): ATP-dependent DNA helicase Q4 [K10730; EC 5.6.2.4]
109903476: replication factor A3 [K10740]
rpa3 (109908439): replication factor A3 [K10740]
dna2 (109899894): DNA replication ATP-dependent helicase/nuclease Dna2 [K10742; EC 5.6.2.3, 3.1.-.-]
exo1 (109889899): exonuclease 1 [K10746; EC 3.1.-.-]
lig1 (109874778): DNA ligase 1 [K10747; EC 6.5.1.1, 6.5.1.6, 6.5.1.7]
mre11a (109883038): double-strand break repair protein MRE11 [K10865]
rad50 (109892985): DNA repair protein RAD50 [K10866; EC 3.6.-.-]
nbn (109900439): nibrin [K10867]
rad51b (109900894): RAD51-like protein 1 [K10869]
rad51c (109873110): RAD51-like protein 2 [K10870]
rad51d (109873454): RAD51-like protein 3 [K10871]
rad52 (109889468): DNA repair and recombination protein RAD52 [K10873]
rad54l (109902777): DNA repair and recombination protein RAD54 and RAD54-like protein [K10875; EC 5.6.2.-]
xrcc2 (109909734): DNA-repair protein XRCC2 [K10879]
xrcc3 (109900850): DNA-repair protein XRCC3 [K10880]
109903378: 26S proteasome complex subunit SEM1-like [K10881]
sem1 (109907213): 26S proteasome complex subunit SEM1 [K10881]
fancm (109878127): fanconi anemia group M protein [K10896]
wrn (109868293): werner syndrome ATP-dependent helicase [K10900; EC 5.6.2.4]
blm (109867789): bloom syndrome protein [K10901; EC 5.6.2.4]
recql5 (109893541): ATP-dependent DNA helicase Q5 [K10902; EC 5.6.2.4]
hus1 (109899289): HUS1 checkpoint protein [K10903]
atrip (109891671): ATR interacting protein [K10905]
rmi1 (109876470): RecQ-mediated genome instability protein 1 [K10990]
rad9a (109880683): cell cycle checkpoint control protein RAD9A [K10994; EC 3.1.11.2]
h2az2b (109868446): histone H2A.V [K11251]
h2ax (109873042): histone H2AX [K11251]
macroh2a1 (109873320): core histone macro-H2A.1 isoform X1 [K11251]
109874190: histone H2A.V [K11251]
109881003: histone H2A.Z [K11251]
h2af1al (109881338): late histone H2A.2.2 [K11251]
109883822: histone H2A.V [K11251]
109889890: core histone macro-H2A.2 [K11251]
h2ax1 (109892878): histone H2A [K11251]
h2az2a (109896199): histone H2A.V isoform X1 [K11251]
109899687: core histone macro-H2A.2-like isoform X1 [K11251]
109906538: histone H2A.Z [K11251]
116370668: histone H2A [K11251]
116372472: histone H2A [K11251]
116372474: histone H2A [K11251]
116372480: histone H2A-like isoform X1 [K11251]
pds5b (109880228): sister chromatid cohesion protein PDS5 homolog B [K11267]
109886933: sister chromatid cohesion protein PDS5 [K11267]
h1-0 (109865482): histone H1.0-B [K11275]
109870268: histone H1.0-B-like [K11275]
109877021: histone H1-like [K11275]
116363412: histone H1 [K11275]
109873273: lys-63-specific deubiquitinase BRCC36 [K11864; EC 3.4.19.-]
109874101: lys-63-specific deubiquitinase BRCC36-like [K11864; EC 3.4.19.-]
babam2 (109903836): BRISC and BRCA1-A complex member 2 [K12173]
slx1b (109906625): structure-specific endonuclease subunit SLX1 [K15078; EC 3.6.1.-]
pif1 (109872292): ATP-dependent DNA helicase PIF1 [K15255; EC 5.6.2.3]
gen1 (109866298): holliday junction resolvase GEN1/YEN1 [K15338; EC 3.1.-.-]
brip1 (109905644): fanconi anemia group J protein [K15362; EC 5.6.2.3]
pias4b (109874512): E3 SUMO-protein ligase PIAS4-A-like isoform X2 [K16065; EC 2.3.2.27]
109897851: E3 SUMO-protein ligase PIAS4-A isoform X1 [K16065; EC 2.3.2.27]
109902504: E3 SUMO-protein ligase PIAS4-A-like [K16065; EC 2.3.2.27]
sycp3 (109867411): synaptonemal complex protein 3 [K19528]
rbbp8 (109899423): DNA endonuclease RBBP8 [K20773; EC 3.1.-.-]
abraxas1 (109892474): BRCA1-A complex subunit Abraxas [K20774]
109873234: BRCA1-A complex subunit RAP80 isoform X3 [K20775]
babam1 (109880562): BRISC and BRCA1-A complex member 1 [K20776]
rnf168 (109905346): E3 ubiquitin-protein ligase RNF168 [K20779; EC 2.3.2.31]
109877446: LOW QUALITY PROTEIN: TP53-binding protein 1-like [K20915]
116359318: E3 SUMO-protein ligase NSE2-like [K22756; EC 2.3.2.-]
116371872: E3 SUMO-protein ligase NSE2-like [K22756; EC 2.3.2.-]
fignl1 (109899604): fidgetin-like protein 1 [K22766; EC 5.6.2.-]
smc5 (109867947): structural maintenance of chromosomes protein 5 [K22803]
smc6 (109866300): structural maintenance of chromosomes protein 6 [K22804]
smc6 (109904314): structural maintenance of chromosomes protein 6 [K22804]
spidr (109871958): DNA repair-scaffolding protein [K22806]
109893382: non-structural maintenance of chromosomes element 1 homolog [K22817; EC 2.3.2.27]
109898466: non-structural maintenance of chromosomes element 1 homolog isoform X2 [K22817; EC 2.3.2.27]
ndnl2 (109886201): non-structural maintenance of chromosomes element 3 [K22823]
109873439: zinc finger SWIM domain-containing protein 7 [K25770]
zswim7 (109892748): zinc finger SWIM domain-containing protein 7 [K25770]

This pathway is Homologous recombination - Oncorhynchus kisutch (coho salmon).
KEGG pathway oki03440
Class: Genetic Information Processing > Replication and repair

Homologous recombination (HR) is essential for the accurate repair of DNA double-strand breaks (DSBs), potentially lethal lesions. HR takes place in the late S-G2 phase of the cell cycle and involves the generation of a single-stranded region of DNA, followed by strand invasion, formation of a Holliday junction, DNA synthesis using the intact strand as a template, branch migration and resolution. It is investigated that RecA/Rad51 family proteins play a central role. The breast cancer susceptibility protein Brca2 and the RecQ helicase BLM (Bloom syndrome mutated) are tumor suppressors that maintain genome integrity, at least in part, through HR.
